A KEGG organism pathway
Organism: Parelusimicrobium proximum (Prokaryotes > Bacteria > Elusimicrobiota > Parelusimicrobium)
Derived from the reference map by orthology, which does not show that the pathway is active here.
Only part of this genome's gene assignments is listed here.

Reactions
  LL-2,6-Diaminoheptanedioate <=> meso-2,6-Diaminoheptanedioate (R02735, EC 5.1.1.7). Catalysed by diaminopimelate epimerase: Dip518_000117.

Name of this pathway: D-Amino acid metabolism - Parelusimicrobium proximum
KEGG pathway pprx00470
Class: Metabolism > Metabolism of other amino acids
